Pathway: Inositol phosphate metabolism - Mycobacterium heckeshornense
KEGG pathway mhek00562
Organism: Mycobacterium heckeshornense (Prokaryotes > Bacteria > Actinomycetota > Mycobacterium)
Genes are placed on KEGG's reference pathway by orthology. The organism may not use every step.
Class: Metabolism > Carbohydrate metabolism

Reactions:
* 1D-myo-Inositol 3-phosphate => myo-Inositol. 1D-myo-Inositol 3-phosphate + H2O <=> myo-Inositol + Orthophosphate (R01187, EC 3.1.3.25). Catalysed by myo-inositol-1(or 4)-monophosphatase: impA (JMUB5695_02711), suhB (JMUB5695_03106).
* Inositol 1-phosphate => myo-Inositol. Inositol 1-phosphate + H2O <=> myo-Inositol + Orthophosphate (R01185, EC 3.1.3.25). Catalysed by myo-inositol-1(or 4)-monophosphatase: impA, suhB.
* 3-Oxopropanoate => Acetyl-CoA. 3-Oxopropanoate + CoA + NAD+ <=> Acetyl-CoA + CO2 + NADH + H+ (R00705, EC 1.2.1.18, 1.2.1.27). Catalysed by malonate-semialdehyde dehydrogenase (acetylating) / methylmalonate-semialdehyde dehydrogenase: mmsA (JMUB5695_03840).
* 3-Oxopropanoate => Acetyl-CoA. 3-Oxopropanoate + CoA + NADP+ <=> Acetyl-CoA + CO2 + NADPH + H+ (R00706, EC 1.2.1.18). Catalysed by malonate-semialdehyde dehydrogenase (acetylating) / methylmalonate-semialdehyde dehydrogenase: mmsA.
* Glycerone phosphate => D-Glyceraldehyde 3-phosphate. D-Glyceraldehyde 3-phosphate <=> Glycerone phosphate (R01015, EC 5.3.1.1). Catalysed by triosephosphate isomerase (TIM): tpiA (JMUB5695_02845).
* 1D-myo-Inositol 3-phosphate => 1-Phosphatidyl-1D-myo-inositol 3-phosphate. 1D-myo-Inositol 3-phosphate + CDP-diacylglycerol <=> 1-Phosphatidyl-1D-myo-inositol 3-phosphate + CMP (R13328, EC 2.7.8.-). Catalysed by phosphatidylinositol phosphate synthase: pgsA (JMUB5695_02981).
* myo-Inositol 4-phosphate => myo-Inositol. myo-Inositol 4-phosphate + H2O <=> myo-Inositol + Orthophosphate (R01186, EC 3.1.3.25). Catalysed by myo-inositol-1(or 4)-monophosphatase: impA, suhB.
* D-Glucose 6-phosphate <=> 1D-myo-Inositol 3-phosphate (R07324, EC 5.5.1.4). Catalysed by myo-inositol-1-phosphate synthase: ino1 (JMUB5695_04682).

Other genes on the map:
* sapM (JMUB5695_03726): acid phosphatase [K21302; EC 3.1.3.64]
